A KEGG organism pathway
Organism: Molossus molossus (Pallas's mastiff bat) (Eukaryotes > Animals > Mammals > Chiroptera)
Genes are placed on KEGG's reference pathway by orthology. The organism may not use every step.

Interactions and regulation (reference wiring, genes placed by orthology):
Acetylcholine activates CHRM1 group (CHRM1, CHRM2, CHRM3, CHRM4, CHRM5).
L-Adrenaline/L-Noradrenaline activates ADRA1A group (ADRA1A, ADRA1B, ADRA1D, ADRA2A, ADRA2B, ADRA2C, ADRB1, ADRB2, ADRB3).
Dopamine activates DRD1 group (DRD1, DRD2, DRD3, DRD4, DRD5).
GHRL activates GHSR.
KISS1 activates KISS1R.
POMC activates MC1R group (MC1R, MC2R, MC3R, MC4R).
F2 group (F2, PLG, GZMA, 118620046 [PRSS1_2_3], 118640469 [CTSG], 118643159 [CTSG]) activates F2R group (F2R, F2RL1, F2RL2, F2RL3).
AVP activates AVPR1A/AVPR1B/AVPR2.
Anandamide/2-Arachidonoylglycerol activates CNR1/CNR2.
2-Acetyl-1-alkyl-sn-glycero-3-phosphocholine activates PTAFR.
ADM group (ADM, ADM2, 118627509 [CALC], 118628627 [CALC], 118628898 [CALC]) activates CALCR/CALCRL.
CRH group (CRH, UCN, UCN3, UCN2) activates CRHR1/CRHR2.
Calcitonin activates CALCR/CALCRL.
LYPD6/LYPD6B/118643311 [LYNX1] activates CHRNA1 group (CHRNA1, CHRNA2, CHRNA3, CHRNA4, CHRNA5, CHRNA6, CHRNA7, CHRNA9, CHRNA10, CHRNB1, CHRNB2, CHRNB3, CHRNB4, CHRND, CHRNE, CHRNG).
N-Acetylaspartylglutamate activates GRIN1 group (GRIN1, GRIN2A, GRIN2B, GRIN2C, GRIN2D, GRIN3A, GRIN3B).
4-Aminobutanoate activates GABRA6 group (GABRA6, GABRA1, GABRA2, GABRA4, GABRA3, GABRA5, GABRB2, GABRB1, GABRB3, GABRD, GABRE, GABRG2, GABRG1, GABRG3, GABRP, GABRR3, GABRR1, GABRQ, 118621196 [GABRR]).
Acetylcholine activates CHRNA1 group.
Serotonin activates HTR1F group (HTR1F, HTR1B, HTR1E, HTR1D, HTR1A, HTR2A, HTR2B, HTR2C, HTR4, HTR5A, HTR6, HTR7).
Histamine activates HRH1 group (HRH1, HRH2, HRH3, HRH4).
MLN activates MLNR.
NMU/NMS activates NMUR1/NMUR2.
NPFF/NPVF activates NPFFR1/NPFFR2.
PRLH activates PRLHR.
PMCH activates MCHR1/MCHR2.
GNRH1 activates GNRHR.
TRH activates TRHR.
GIP activates GIPR.
GCG activates GCGR.
GCG activates GLP1R/GLP2R.
ATP/UTP/ADP activates P2RX1 group (P2RX1, P2RX2, P2RX3, P2RX4, P2RX5, P2RX7, P2RX6).
L-Glutamate activates GRIA1 group (GRIA1, GRIA2, GRIA3, GRIA4, GRIK1, GRIK2, GRIK3, GRIK4, GRIK5, GRID1, GRID2, GRIN1, GRIN2A, GRIN2B, GRIN2C, GRIN2D, GRIN3A, GRIN3B).
L-Aspartate activates GRIA1 group.
L-Cysteate activates GRIA1 group.
L-Homocysteic acid activates GRIA1 group.
APELA activates APLNR.
AGT activates AGTR1/AGTR2.
APLN activates APLNR.
NPY/PPY activates NPY1R group (NPY1R, NPY2R, NPY4R2, NPY5R, GPR83, 118643532 [NPY6R]).
NPB activates NPBWR1.
FSHB/CGA activates FSHR.
CGA/118639285 [LHB] activates LHCGR.
TSHB/CGA/118619356 [TSHB] activates TSHR.
GPHA2/GPHB5 activates TSHR.
Melatonin activates MTNR1A/MTNR1B/GPR50.
1-Acyl-sn-glycerol 3-phosphate activates LPAR4 group (LPAR4, LPAR1, LPAR2, LPAR3).
GHRH activates GHRHR.
PTH/PTH2 activates PTH1R/PTH2R.
ADCYAP1 activates ADCYAP1R1.
Glycine activates GLRA1 group (GLRA1, GLRA2, GLRA3, GLRB).
beta-Alanine activates GLRA1 group.
Taurine activates GLRA1 group.
N-Arachidonyldopamine activates TRPV1.
NMB/GRP activates NMBR/GRPR.
KNG1 activates BDKRB1/BDKRB2.
C3 activates C3AR1.
Bombesin activates NMBR/GRPR.
NTS activates NTSR1.
POMC/PDYN activates OPRD1 group (OPRD1, OPRK1, OPRM1, OPRL1).
Morphine activates OPRD1 group.
Endomorphin-1/Endomorphin-2 activates OPRD1 group.
Prostaglandin D2 activates PTGDR.
Prostaglandin E2 activates PTGER1 group (PTGER1, PTGER2, PTGER3, PTGER4).
Sphingosine 1-phosphate/Sphinganine 1-phosphate activates S1PR1 group (S1PR1, S1PR3, S1PR2, S1PR4, S1PR5).
Leukotriene B4 activates LTB4R/LTB4R2.
SCT activates SCTR.
VIP activates VIPR1/VIPR2.
N-Oleoyldopamine activates TRPV1.
Anandamide activates TRPV1.
Porphyrin activates TSPO2/TSPO.
Palmitoylethanolamide activates TRPV1.
C5 activates C5AR1.
CCK activates CCKAR/CCKBR.
Lipoxin A4 activates 118638322 [FPRL] group (118638322 [FPRL], 118638325 [FPRL], 118638328 [FPRL], 118638329 [FPRL], 118638330 [FPRL]).
OXT activates OXTR.
SST/118626836 [CORT] activates SSTR1 group (SSTR1, SSTR2, SSTR3, SSTR5, 118618265 [SSTR1]).
HCRT activates HCRTR1/HCRTR2.
Prostaglandin F2alpha activates PTGFR.
Prostaglandin I2 activates PTGIR.
Thromboxane A2 activates TBXA2R.
AGT activates MAS1.
RLN3/INSL3/118629888 [RLN1_2] activates RXFP1 group (RXFP1, RXFP2, RXFP3, RXFP4).
L-Glutamate/L-Aspartate/L-Cysteate activates GRM1 group (GRM1, GRM2, GRM3, GRM4, GRM5, GRM6, GRM7, GRM8).
118634340 [GH] activates GHR.
Cortisol activates NR3C1.
Triiodothyronine/Thyroxine activates THRA/THRB.
EDN1/EDN2/EDN3 activates EDNRA/EDNRB.
GAL activates GALR1/GALR2/GALR3.
SPX activates GALR1/GALR2/GALR3.
TAC1/TAC4 activates TACR1.
TAC1 activates TACR2.
TAC3 activates TACR3.
Adenosine activates ADORA1/ADORA2A/ADORA2B.
ATP/UTP/ADP activates P2RY2 group (P2RY2, P2RY1, P2RY4, P2RY6, LPAR6, LPAR4, GPR35, P2RY14, P2RY8, P2RY13, 118617677 [P2RY6], 118625081 [CXCR8]).
Leukotriene C4/Leukotriene D4/Leukotriene E4 activates CYSLTR1/CYSLTR2.
4-Aminobutanoate activates GABBR1/GABBR2/GPR156.
LEP activates LEPR.
PRL activates PRLR.
Progesterone activates PGRMC2/PGRMC1.
Progesterone activates PAQR9.
Progesterone activates PGRMC2/PGRMC1.

Genes:
118620046: cationic trypsin [K01312; EC 3.4.21.4]
F2 (118628654): prothrombin [K01313; EC 3.4.21.5]
PLG (118621651): plasminogen [K01315; EC 3.4.21.7]
118640469: cathepsin G-like [K01319; EC 3.4.21.20]
118643159: cathepsin G-like [K01319; EC 3.4.21.20]
GZMA (118641958): granzyme A [K01352; EC 3.4.21.78]
KNG1 (118616939): kininogen-1 [K03898]
F2R (118642780): proteinase-activated receptor 1 [K03914]
BDKRB1 (118641345): B1 bradykinin receptor [K03915]
BDKRB2 (118641341): B2 bradykinin receptor [K03916]
C3 (118615878): complement C3 [K03990]
C5 (118629732): complement C5 [K03994]
C3AR1 (118623616): C3a anaphylatoxin chemotactic receptor [K04009]
C5AR1 (118639243): C5a anaphylatoxin chemotactic receptor 1 [K04010]
CHRM1 (118628294): muscarinic acetylcholine receptor M1 [K04129]
CHRM2 (118620177): muscarinic acetylcholine receptor M2 [K04130]
CHRM3 (118640583): muscarinic acetylcholine receptor M3 [K04131]
CHRM4 (118628391): muscarinic acetylcholine receptor M4 [K04132]
CHRM5 (118641158): muscarinic acetylcholine receptor M5 [K04133]
ADRA1A (118615621): alpha-1A adrenergic receptor [K04135]
ADRA1B (118615824): alpha-1B adrenergic receptor [K04136]
ADRA1D (118618999): alpha-1D adrenergic receptor [K04137]
ADRA2A (118632444): alpha-2A adrenergic receptor [K04138]
ADRA2B (118630891): alpha-2B adrenergic receptor [K04139]
ADRA2C (118616503): alpha-2C adrenergic receptor [K04140]
ADRB1 (118632329): beta-1 adrenergic receptor [K04141]
ADRB2 (118615314): beta-2 adrenergic receptor isoform X1 [K04142]
ADRB3 (118622324): beta-3 adrenergic receptor [K04143]
DRD1 (118615645): D(1A) dopamine receptor [K04144]
DRD2 (118628052): D(2) dopamine receptor isoform X1 [K04145]
DRD3 (118617453): dopamine receptor D3 [K04146]
DRD4 (118643168): dopamine receptor D4 [K04147]
HRH1 (118633382): histamine H1 receptor [K04149]
HRH2 (118616063): histamine H2 receptor [K04150]
HRH3 (118618889): histamine receptor H3 [K04151]
HRH4 (118618583): histamine receptor H4 [K04152]
HTR1F (118617553): 5-hydroxytryptamine receptor 1F [K04153]
HTR1B (118621544): 5-hydroxytryptamine receptor 1B [K04153]
HTR1E (118621779): 5-hydroxytryptamine receptor 1E [K04153]
HTR1D (118626970): 5-hydroxytryptamine receptor 1D [K04153]
HTR1A (118642629): 5-hydroxytryptamine receptor 1A [K04153]
HTR2A (118622599): 5-hydroxytryptamine receptor 2A isoform X1 [K04157]
HTR2B (118625195): 5-hydroxytryptamine receptor 2B [K04157]
HTR2C (118636051): 5-hydroxytryptamine receptor 2C [K04157]
HTR4 (118615351): 5-hydroxytryptamine receptor 4 isoform X1 [K04160]
HTR5A (118620241): 5-hydroxytryptamine receptor 5A isoform X1 [K04161]
HTR6 (118627077): 5-hydroxytryptamine receptor 6 [K04162]
HTR7 (118632238): 5-hydroxytryptamine receptor 7 [K04163]
AGTR1 (118617533): type-1 angiotensin II receptor [K04166]
AGTR2 (118636430): angiotensin II receptor type 2 [K04167]
NMBR (118621784): neuromedin B receptor [K04168]
GRPR (118635594): gastrin-releasing peptide receptor [K04169]
118638322: N-formyl peptide receptor 2-like [K04173]
118638325: N-formyl peptide receptor 2-like [K04173]
118638328: N-formyl peptide receptor 2-like [K04173]
118638329: N-formyl peptide receptor 2-like [K04173]
118638330: N-formyl peptide receptor 2-like [K04173]
APLNR (118628879): apelin receptor [K04174]
CCKAR (118641247): cholecystokinin receptor type A [K04194]
CCKBR (118616784): gastrin/cholecystokinin type B receptor isoform X1 [K04195]
EDNRA (118615480): endothelin-1 receptor isoform X1 [K04197]
EDNRB (118622736): endothelin receptor type B [K04198]
MC1R (118639612): melanocortin 1 receptor [K04199]
MC2R (118619217): adrenocorticotropic hormone receptor [K04200]
MC3R (118618906): melanocortin 3 receptor [K04201]
MC4R (118618795): melanocortin 4 receptor [K04202]
NPY1R (118615789): neuropeptide Y receptor type 1 [K04204]
NPY2R (118616095): neuropeptide Y receptor type 2 [K04205]
NPY4R2 (118632619): neuropeptide Y receptor type 4 [K04206]
NPY5R (118616237): neuropeptide Y receptor type 5 [K04207]
118643532: neuropeptide Y receptor type 6 [K04208]
GPR83 (118628793): G protein-coupled receptor 83 [K04210]
NTSR1 (118619157): neurotensin receptor type 1 [K04211]
OPRD1 (118626661): delta-type opioid receptor [K04213]
OPRK1 (118631606): kappa-type opioid receptor [K04214]
OPRM1 (118620861): mu-type opioid receptor [K04215]
OPRL1 (118618675): nociceptin receptor [K04216]
SSTR1 (118616048): somatostatin receptor type 1 [K04217]
118618265: somatostatin receptor type 1-like [K04217]
SSTR2 (118634568): somatostatin receptor type 2 [K04218]
SSTR3 (118624383): somatostatin receptor 3 [K04219]
SSTR5 (118642774): somatostatin receptor type 5 [K04221]
TACR1 (118630900): substance-P receptor [K04222]
TACR2 (118632082): substance-K receptor [K04223]
TACR3 (118640787): neuromedin-K receptor [K04224]
AVPR1A (118624192): vasopressin V1a receptor [K04226]
AVPR1B (118637921): vasopressin V1b receptor [K04227]
AVPR2 (118635924): vasopressin V2 receptor [K04228]
OXTR (118633310): oxytocin receptor [K04229]
GALR1 (118618988): galanin receptor 1 [K04230]
GALR2 (118634686): galanin receptor 2 [K04231]
GALR3 (118623278): galanin receptor 3 [K04232]
F2RL1 (118642559): coagulation factor II (thrombin) receptor-like 1 [K04234]
F2RL2 (118641527): proteinase-activated receptor 3 [K04235]
F2RL3 (118615586): proteinase-activated receptor 4 [K04236]
HCRTR1 (118626938): hypocretin (orexin) receptor 1 [K04238]
HCRTR2 (118621598): hypocretin (orexin) receptor 2 [K04239]
NPFFR1 (118632086): neuropeptide FF receptor 1 [K04240]
UTS2R (118634003): urotensin 2 receptor [K04241]
FSHR (118630776): follicle-stimulating hormone receptor isoform X1 [K04247]
LHCGR (118631038): lutropin-choriogonadotropic hormone receptor [K04248]
TSHR (118638548): thyrotropin receptor [K04249]
PTGER1 (118615801): prostaglandin E2 receptor EP1 subtype isoform X1 [K04258]
PTGER2 (118637135): prostaglandin E2 receptor EP2 subtype [K04259]
PTGER3 (118626159): prostaglandin E2 receptor EP3 subtype isoform X1 [K04260]
PTGER4 (118641876): prostaglandin E receptor 4 [K04261]
PTGFR (118626504): prostaglandin F2-alpha receptor [K04262]
PTGIR (118638932): prostacyclin receptor [K04263]
TBXA2R (118615653): thromboxane A2 receptor [K04264]
ADORA1 (118640633): adenosine receptor A1 [K04265]
ADORA2A (118640000): adenosine receptor A2a [K04266]
ADORA2B (118641250): adenosine receptor A2b [K04267]
P2RY2 (118628822): P2Y purinoceptor 2 [K04269]
P2RY1 (118617494): P2Y purinoceptor 1 [K04270]
P2RY4 (118636420): P2Y purinoceptor 4 [K04271]
118617677: P2Y purinoceptor 6 [K04272]
P2RY6 (118628210): P2Y purinoceptor 6 [K04272]
LPAR6 (118622514): lysophosphatidic acid receptor 6 [K04273]
LPAR4 (118635809): lysophosphatidic acid receptor 4 [K04275]
118625081: G-protein coupled receptor 35-like [K04276]
GPR35 (118625413): G-protein coupled receptor 35 [K04276]
CNR1 (118621482): cannabinoid receptor 1 [K04277]
CNR2 (118626628): cannabinoid receptor 2 [K04278]
PTAFR (118626702): platelet-activating factor receptor isoform X1 [K04279]
GNRHR (118643503): gonadotropin-releasing hormone receptor [K04280]
TRHR (118631719): thyrotropin-releasing hormone receptor [K04282]
GHSR (118617520): growth hormone secretagogue receptor type 1 [K04284]
MTNR1A (118622944): melatonin receptor type 1A [K04285]
MTNR1B (118627852): melatonin receptor type 1B [K04286]
GPR50 (118636646): G protein-coupled receptor 50 [K04287]
S1PR1 (118637784): sphingosine 1-phosphate receptor 1 [K04288]
LPAR1 (118629489): lysophosphatidic acid receptor 1 [K04289]
S1PR3 (118630298): sphingosine 1-phosphate receptor 3 [K04290]
LPAR2 (118615973): lysophosphatidic acid receptor 2 [K04291]
S1PR2 (118616341): sphingosine 1-phosphate receptor 2 [K04292]
S1PR4 (118643728): sphingosine 1-phosphate receptor 4 [K04293]
LPAR3 (118626923): lysophosphatidic acid receptor 3 [K04294]
S1PR5 (118616031): sphingosine 1-phosphate receptor 5 [K04295]
LTB4R (118639563): leukotriene B4 receptor 1 [K04296]
LTB4R2 (118615466): leukotriene B4 receptor 2 [K04297]
P2RY14 (118617895): P2Y purinoceptor 14 [K04299]
MAS1 (118622001): proto-oncogene Mas [K04303]
RXFP1 (118615379): relaxin family peptide receptor 1 [K04306]
RXFP2 (118623818): relaxin family peptide receptor 2 [K04307]
PRLHR (118632546): prolactin releasing hormone receptor [K04314]
MCHR1 (118624396): melanin-concentrating hormone receptor 1 [K04320]
CYSLTR1 (118636611): cysteinyl leukotriene receptor 1 [K04322]
CYSLTR2 (118622250): cysteinyl leukotriene receptor 2 [K04323]
PTGDR (118620532): prostaglandin D2 receptor [K04332]
CALCR (118620220): calcitonin receptor [K04576]
CALCRL (118625845): calcitonin gene-related peptide type 1 receptor [K04577]
CRHR1 (118634053): corticotropin-releasing factor receptor 1 isoform X1 [K04578]
CRHR2 (118619960): corticotropin-releasing factor receptor 2 isoform X1 [K04579]
GIPR (118639254): gastric inhibitory polypeptide receptor [K04580]
GLP1R (118621504): glucagon-like peptide 1 receptor [K04581]
GLP2R (118634743): glucagon-like peptide 2 receptor [K04582]
GCGR (118634008): glucagon receptor [K04583]
GHRHR (118620101): growth hormone releasing hormone receptor [K04584]
PTH1R (118633190): parathyroid hormone receptor 1 [K04585]
PTH2R (118624952): parathyroid hormone receptor 2 [K04586]
ADCYAP1R1 (118620137): pituitary adenylate cyclase-activating polypeptide type I receptor isoform X1 [K04587]
SCTR (118625511): secretin receptor [K04588]
VIPR1 (118633235): vasoactive intestinal peptide receptor 1 [K04589]
VIPR2 (118620075): vasoactive intestinal polypeptide receptor 2 [K04590]
GRM1 (118621105): metabotropic glutamate receptor 1 isoform X1 [K04603]
GRM5 (118628445): metabotropic glutamate receptor 5 isoform X1 [K04604]
GRM2 (118633246): metabotropic glutamate receptor 2 [K04605]
GRM3 (118620000): metabotropic glutamate receptor 3 isoform X1 [K04606]
GRM4 (118621170): metabotropic glutamate receptor 4 isoform X1 [K04607]
GRM6 (118616077): metabotropic glutamate receptor 6 [K04608]
GRM7 (118633161): metabotropic glutamate receptor 7 isoform X1 [K04609]
GRM8 (118619791): metabotropic glutamate receptor 8 isoform X1 [K04610]
GABBR1 (118621107): gamma-aminobutyric acid type B receptor subunit 1 isoform X1 [K04615]
GABBR2 (118630103): gamma-aminobutyric acid type B receptor subunit 2 [K04615]
GPR156 (118617696): gamma-aminobutyric acid type B receptor-like [K04617]
CHRNA1 (118625345): nicotinic acetylcholine receptor alpha-1 [K04803]
CHRNA2 (118615680): nicotinic acetylcholine receptor alpha-2 [K04804]
CHRNA3 (118640873): nicotinic acetylcholine receptor alpha-3 [K04805]
CHRNA4 (118618386): nicotinic acetylcholine receptor alpha-4 [K04806]
CHRNA5 (118640874): nicotinic acetylcholine receptor alpha-5 [K04807]
CHRNA6 (118622547): nicotinic acetylcholine receptor alpha-6 [K04808]
CHRNA7 (118640838): neuronal acetylcholine receptor subunit alpha-7 isoform X1 [K04809]
CHRNA9 (118641994): nicotinic acetylcholine receptor alpha-9 [K04810]
CHRNA10 (118629046): nicotinic acetylcholine receptor alpha-10 [K04811]
CHRNB1 (118634118): nicotinic acetylcholine receptor beta-1 [K04812]
CHRNB2 (118637487): nicotinic acetylcholine receptor beta-2 [K04813]
CHRNB3 (118622733): nicotinic acetylcholine receptor beta-3 [K04814]
CHRNB4 (118640924): nicotinic acetylcholine receptor beta-4 [K04815]
CHRND (118625243): nicotinic acetylcholine receptor delta [K04816]
CHRNE (118634321): nicotinic acetylcholine receptor epsilon [K04817]
CHRNG (118625622): nicotinic acetylcholine receptor gamma [K04818]
NMUR1 (118625468): neuromedin U receptor 1 [K05052]
NMUR2 (118615959): neuromedin U receptor 2 [K05053]
MCHR2 (118621740): melanin-concentrating hormone receptor 2 [K05054]
LEPR (118626498): leptin receptor [K05062]
GHR (118642611): growth hormone receptor [K05080]
PRLR (118642673): prolactin receptor [K05081]
GABRA6 (118615498): gamma-aminobutyric acid receptor subunit alpha [K05175]
GABRA1 (118616184): gamma-aminobutyric acid receptor subunit alpha [K05175]
GABRA2 (118629960): gamma-aminobutyric acid receptor subunit alpha [K05175]
GABRA4 (118634254): gamma-aminobutyric acid receptor subunit alpha [K05175]
GABRA3 (118635698): gamma-aminobutyric acid receptor subunit alpha [K05175]
GABRA5 (118640886): gamma-aminobutyric acid receptor subunit alpha [K05175]
GABRB2 (118615471): gamma-aminobutyric acid receptor subunit beta [K05181]
GABRB1 (118636265): gamma-aminobutyric acid receptor subunit beta [K05181]
GABRB3 (118640951): gamma-aminobutyric acid receptor subunit beta [K05181]
GABRD (118643419): gamma-aminobutyric acid receptor subunit delta [K05184]
GABRE (118635380): gamma-aminobutyric acid receptor subunit epsilon [K05185]
GABRG2 (118616074): gamma-aminobutyric acid receptor subunit gamma [K05186]
GABRG1 (118629949): gamma-aminobutyric acid receptor subunit gamma [K05186]
GABRG3 (118640916): gamma-aminobutyric acid receptor subunit gamma [K05186]
GABRP (118615984): gamma-aminobutyric acid receptor subunit pi [K05189]
GABRR3 (118616998): gamma-aminobutyric acid receptor subunit rho [K05190]
118621196: gamma-aminobutyric acid receptor subunit rho [K05190]
GABRR1 (118621733): gamma-aminobutyric acid receptor subunit rho [K05190]
GABRQ (118636541): gamma-aminobutyric acid receptor subunit theta [K05192]
GLRA1 (118615561): glycine receptor subunit alpha-1 isoform X1 [K05193]
GLRA2 (118635881): glycine receptor alpha-2 [K05194]
GLRA3 (118615767): glycine receptor alpha-3 [K05195]
GLRB (118615395): glycine receptor subunit beta [K05196]
GRIA1 (118615286): glutamate receptor 1 isoform X1 [K05197]
GRIA2 (118615494): glutamate receptor 2 isoform X1 [K05198]
GRIA3 (118636206): glutamate receptor 3 isoform X1 [K05199]
GRIA4 (118628465): glutamate receptor 4 isoform X1 [K05200]
GRIK1 (118617222): glutamate receptor ionotropic, kainate 1 isoform X1 [K05201]
GRIK2 (118621033): glutamate receptor ionotropic, kainate 2 isoform X1 [K05202]
GRIK3 (118626482): glutamate receptor ionotropic, kainate 3 [K05203]
GRIK4 (118639861): glutamate receptor ionotropic, kainate 4 [K05204]
GRIK5 (118639277): glutamate receptor ionotropic, kainate 5 isoform X1 [K05205]
GRID1 (118632285): glutamate receptor delta-1 subunit [K05206]
GRID2 (118628395): glutamate receptor ionotropic, delta-2 isoform X1 [K05207]
GRIN1 (118629438): glutamate receptor ionotropic, NMDA 1 isoform X1 [K05208]
GRIN2A (118641796): glutamate receptor ionotropic, NMDA 2A isoform X1 [K05209]
GRIN2B (118623871): glutamate receptor ionotropic, NMDA 2B [K05210]
GRIN2C (118634176): glutamate receptor ionotropic, NMDA 2C [K05211]
GRIN2D (118639222): glutamate receptor ionotropic, NMDA 2D [K05212]
GRIN3A (118629696): glutamate receptor ionotropic, NMDA 3A [K05213]
GRIN3B (118643921): glutamate receptor ionotropic, NMDA 3B [K05214]
P2RX1 (118633781): P2X purinoceptor 1 isoform X1 [K05215]
P2RX2 (118640087): P2X purinoceptor 2 isoform X1 [K05216]
P2RX3 (118628437): P2X purinoceptor 3 [K05217]
P2RX4 (118640233): P2X purinoceptor 4 [K05218]
P2RX5 (118634219): P2X purinoceptor 5 isoform X1 [K05219]
P2RX7 (118640204): P2X purinoceptor 7 isoform X1 [K05220]
P2RX6 (118640024): P2X purinoceptor 6 isoform X1 [K05221]
TRPV1 (118634489): transient receptor potential cation channel subfamily V member 1 [K05222]
NMB (118640872): neuromedin B [K05223]
GRP (118619167): gastrin-releasing peptide [K05224]
APLN (118635252): apelin [K05225]
CCK (118633601): cholecystokinin [K05226]
EDN3 (118618408): endothelin-3 [K05227]
POMC (118630978): pro-opiomelanocortin [K05228]
PMCH (118623303): pro-melanin-concentrating hormone [K05229]
NPY (118620213): pro-neuropeptide Y [K05232]
PPY (118634274): pancreatic polypeptide [K05234]
NTS (118624640): neurotensin [K05235]
SST (118617743): somatostatin [K05237]
118626836: cortistatin [K05238]
TAC1 (118620252): tachykinin 1 [K05239]
TAC3 (118624253): tachykinin 3 [K05240]
TAC4 (118634580): tachykinin 4 [K05241]
AVP (118618882): vasopressin-neurophysin 2-copeptin [K05242]
OXT (118618900): oxytocin-neurophysin 1 [K05243]
GAL (118628757): galanin [K05244]
HCRT (118634992): hypocretin (orexin) neuropeptide [K05246]
NPFF (118623435): neuropeptide FF-amide peptide [K05247]
NMU (118619866): neuromedin U [K05249]
FSHB (118628906): follitropin subunit beta [K05250]
118619356: thyrotropin subunit beta-like [K05251]
TSHB (118637853): thyrotropin subunit beta [K05251]
GNRH1 (118615459): gonadotropin-releasing hormone [K05252]
TRH (118633630): thyrotropin-releasing hormone [K05253]
GHRL (118633536): appetite-regulating hormone [K05254]
CRH (118631735): corticoliberin [K05256]
UCN3 (118629870): urocortin 2/3 [K05257]
UCN2 (118632913): urocortin 2/3 [K05257]
GIP (118634095): gastric inhibitory polypeptide [K05258]
GCG (118625222): pro-glucagon isoform X1 [K05259]
GHRH (118618450): growth hormone-releasing hormone [K05260]
PTH (118627479): parathyroid hormone [K05261]
ADCYAP1 (118619072): pituitary adenylate cyclase-activating polypeptide [K05262]
SCT (118643140): secretin [K05263]
VIP (118621929): VIP peptides [K05264]
MLN (118621822): motilin [K05265]
MLNR (118622452): motilin receptor [K05266]
NPB (118635046): preproneuropeptide B [K05267]
NPBWR1 (118631780): neuropeptides B/W receptor 1 [K05268]
PRLH (118625074): prolactin-releasing peptide [K05269]
LEP (118620004): leptin [K05424]
118634340: somatotropin [K05438]
PRL (118626233): prolactin [K05439]
THRA (118633778): thyroid hormone receptor alpha [K05547]
TSPO2 (118621506): translocator protein 2 isoform X1 [K05770]
TSPO (118623609): translocator protein isoform X1 [K05770]
NR3C1 (118615722): glucocorticoid receptor isoform X1 [K05771]
DRD5 (118619155): D(1B) dopamine receptor [K05840]
THRB (118633384): thyroid hormone receptor beta isoform X1 [K08362]
KISS1R (118616091): KISS1 receptor [K08374]
NPFFR2 (118643915): neuropeptide FF receptor 2 [K08375]
NPSR1 (118620155): neuropeptide S receptor [K08376]
P2RY8 (118636689): P2Y purinoceptor 8 [K08386]
P2RY13 (118617897): P2Y purinoceptor 13 [K08388]
RXFP3 (118642703): relaxin family peptide receptor 3 [K08397]
RXFP4 (118637701): relaxin family peptide receptor 4 [K08398]
118639285: lutropin subunit beta [K08521]
CGA (118621794): glycoprotein hormones alpha chain [K08522]
AGT (118640739): angiotensinogen [K09821]
118627509: calcitonin gene-related peptide 2-like [K12332]
118628627: calcitonin gene-related peptide 2-like [K12332]
118628898: LOW QUALITY PROTEIN: calcitonin gene-related peptide 2-like [K12332]
ADM (118628806): pro-adrenomedullin [K12333]
PDYN (118618696): proenkephalin-B [K15840]
EDN1 (118626932): endothelin-1 [K16366]
EDN2 (118627231): endothelin-2 isoform X1 [K16367]
PGRMC2 (118615758): membrane-associated progesterone receptor component 2 isoform X1 [K17278]
PGRMC1 (118635836): membrane-associated progesterone receptor component 1 [K17278]
118629888: relaxin 1/2 [K21998]
INSL3 (118616240): insulin-like 3 [K21999]
RLN3 (118616263): relaxin 3 [K22000]
KISS1 (118637729): metastasis-suppressor KiSS-1 [K23140]
UCN (118630443): urocortin [K23142]
PTH2 (118638870): tuberoinfundibular peptide of 39 residues [K23143]
ADM2 (118641128): protein ADM2 [K25343]
APELA (118643585): apelin receptor early endogenous ligand [K25355]
LYPD6 (118625396): Ly-6/uPAR domain-containing protein 6 [K25367]
LYPD6B (118625682): Ly-6/uPAR domain-containing protein 6B [K25368]
118643311: Ly-6/neurotoxin-like protein 1 [K25369]
GPHA2 (118628353): glycoprotein hormone alpha-2 [K25483]
GPHB5 (118618139): glycoprotein hormone beta-5 [K25484]
NMS (118643357): neuromedin S [K25690]
NPVF (118620340): pro-FMRFamide-related neuropeptide VF [K25692]
SPX (118624454): spexin [K25694]
PAQR9 (118617793): membrane progestin receptor epsilon [K26170]
OGFR (118618400): opioid growth factor receptor [K27951]
OGFRL1 (118621982): opioid growth factor receptor [K27951]

This pathway is Neuroactive ligand-receptor interaction - Molossus molossus (Pallas's mastiff bat).
KEGG pathway mmf04080
Class: Environmental Information Processing > Signaling molecules and interaction
